Membrane bioenergetics in Ornithinibacillus scapharcae TW25
Subsystem of EMBL GEMs Ornithinibacillus scapharcae TW25, a genome-scale metabolic model of Ornithinibacillus scapharcae TW25. It holds 3 reactions and 7 genes.
The model file names no subsystems; reactions are grouped by the subsystem or pathway that their identifiers have in BiGG, VMH, KEGG or MetaCyc, so a group may be only a fragment of its pathway.

1. FMN reductase  NADPH dependent
   FMN + H+ + NADPH => NADP+ + Flavin mononucleotide reduced  (cytosol)

2. Menauinol oxidase  72 protons
   4 H+ [cytosol] + 0.5 O2 [cytosol] + Menaquinol 7 [cytosol] => H2O [cytosol] + 4 H+ [extracellular space] + Menaquinone 7 [cytosol]
   Genes: WP_010096907.1 and WP_010096908.1 and WP_010096909.1 and WP_010096910.1

3. NADH dehydrogenase  Menaquinone 7  no proton
   H+ + NADH + Menaquinone 7 => NAD+ + Menaquinol 7  (cytosol)
   Genes: WP_010093919.1 or WP_010095014.1 or WP_010097850.1

Genes: WP_010096907.1, WP_010096908.1, WP_010096909.1, WP_010096910.1, WP_010093919.1, WP_010095014.1, WP_010097850.1